One subsystem of EMBL GEMs Celeribacter ethanolicus NH195, a genome-scale metabolic model of Celeribacter ethanolicus NH195: 3 reactions and 4 genes.
The model file names no subsystems; reactions are grouped by the subsystem or pathway that their identifiers have in BiGG, VMH, KEGG or MetaCyc, so a group may be only a fragment of its pathway.

1. HSDx, EC 1.1.1.3
   L-Homoserine + NAD+ <=> L-Aspartate 4-semialdehyde + H+ + NADH  (cytosol)
   Genes: WP_066705706.1

2. L-allo-Threonine Aldolase, EC 4.1.2.5
   L-Allo-threonine => Acetaldehyde + Glycine  (cytosol)
   Genes: WP_066703683.1 or WP_066705133.1

3. Threonine aldolase, EC 4.1.2.5
   L-Threonine => Acetaldehyde + Glycine  (cytosol)
   Genes: WP_066703683.1 or WP_066705133.1 or WP_066708336.1

Subsystem: Glycine, serine, alanine, and threonine metabolism